MapMan bin: Coenzyme metabolism > prenylquinone biosynthesis > solanesyl diphosphate synthase activities > trans-long-chain prenyl diphosphate synthase (PPPS)
Species: Asparagus officinalis
Database: MapMan bin assignment (PLAZA 5.0)
Identifier: 7.8.2.2
Parent bin: Coenzyme metabolism > prenylquinone biosynthesis > solanesyl diphosphate synthase activities

Genes assigned to this bin (3):
- evm.TU.AsparagusV1_01.816.V1.1
- evm.TU.AsparagusV1_03.2342.V1.1
- evm.TU.AsparagusV1_01.3327.V1.1
